Beta-ketoadipate pathway in Marinobacter lipolyticus SM19

Class: Aromatic compound metabolism. Proteins placed by automatic annotation (unreviewed entries).

Sub-pathway: acetyl-CoA and succinyl-CoA from 3-oxoadipate
Step 1 of 2: 3-oxoadipate CoA-transferase (EC 2.8.3.6). Genes: MARLIPOL_12630 (R8AZM3), MARLIPOL_12635 (R8AZP6)
  3-oxoadipate + succinyl-CoA = 3-oxoadipyl-CoA + succinate [RHEA:12048]
